Folate transport and metabolism - Afipia carboxydohydrogena
KEGG pathway pcax04981
Organism: Afipia carboxydohydrogena (Prokaryotes > Bacteria > Alphaproteobacteria > Afipia)
Projected from a reference pathway through KEGG orthologs, so not all of it need apply to this organism.
Class: Organismal Systems > Digestive system

[Genes]
- AFIC_002831: 5-formyltetrahydrofolate cyclo-ligase [K01934; EC 6.3.3.2]
- AFIC_001000: dihydrofolate reductase [K00287; EC 1.5.1.3]
- AFIC_001488: serine hydroxymethyltransferase [K00600; EC 2.1.2.1]
- AFIC_000999: thymidylate synthase [K00560; EC 2.1.1.45]
- metH (AFIC_000571): methionine synthase [K00548; EC 2.1.1.13]
